Tetrahydrofolate interconversion in Pseudomonas taeanensis MS-3

Class: One-carbon metabolism. Proteins placed by automatic annotation (unreviewed entries).

Member: glycine hydroxymethyltransferase (EC 2.1.2.1). Genes: glyA (TMS3_0108865, A0A0A1YI52), glyA (TMS3_0106690, A0A0A1YNX5)
  (6R)-5,10-methylene-5,6,7,8-tetrahydrofolate + glycine + H2O = (6S)-5,6,7,8-tetrahydrofolate + L-serine [RHEA:15481]
Member: methylenetetrahydrofolate reductase (NADH) (EC 1.5.1.54); methylenetetrahydrofolate reductase [NAD(P)H] (EC 1.5.1.20). Genes: TMS3_0101140 (A0A0A1YKZ4)
  (6S)-5-methyl-5,6,7,8-tetrahydrofolate + NAD(+) = (6R)-5,10-methylene-5,6,7,8-tetrahydrofolate + NADH + H(+) [RHEA:19821]
Member: methylenetetrahydrofolate dehydrogenase (NADP(+)) (EC 1.5.1.5); methenyltetrahydrofolate cyclohydrolase (EC 3.5.4.9). Genes: folD (TMS3_0109185, A0A0A1YIB0), folD (TMS3_0113285, A0A0A1YKC4), folD (TMS3_0107270, A0A0A1YP64)
  (6R)-5,10-methylene-5,6,7,8-tetrahydrofolate + NADP(+) = (6R)-5,10-methenyltetrahydrofolate + NADPH [RHEA:22812]
  (6R)-5,10-methenyltetrahydrofolate + H2O = (6R)-10-formyltetrahydrofolate + H(+) [RHEA:23700]
Member: methenyltetrahydrofolate cyclohydrolase (EC 3.5.4.9); methylenetetrahydrofolate dehydrogenase (NADP(+)) (EC 1.5.1.5). Genes: folD (TMS3_0109125, A0A0A1YKP7), folD (TMS3_0107200, A0A0A1YP42)
  (6R)-5,10-methenyltetrahydrofolate + H2O = (6R)-10-formyltetrahydrofolate + H(+) [RHEA:23700]
  (6R)-5,10-methylene-5,6,7,8-tetrahydrofolate + NADP(+) = (6R)-5,10-methenyltetrahydrofolate + NADPH [RHEA:22812]
